Organism: Clostridium saccharobutylicum DSM 13864. Proteins placed by automatic annotation (unreviewed entries).

Sub-pathway: cob(II)yrinate a,c-diamide from sirohydrochlorin (anaerobic route)
Step 2 of 10: cobalt-factor II C(20)-methyltransferase (EC 2.1.1.151). Genes: cbiL (CLSA_c32450, U5MX53)
  Co-precorrin-2 + S-adenosyl-L-methionine = Co-precorrin-3 + S-adenosyl-L-homocysteine + H(+) [RHEA:17997]
Step 6 of 10: cobalt-precorrin-5B (C(1))-methyltransferase (EC 2.1.1.195). Genes: cbiD (CLSA_c32480, U5MTU1)
  Co-precorrin-5B + S-adenosyl-L-methionine = Co-precorrin-6A + S-adenosyl-L-homocysteine [RHEA:26285]
Step 10 of 10: cobyrinate a,c-diamide synthase (glutamine-hydrolyzing) (EC 6.3.5.11). Genes: cobB1 (CLSA_c32510, U5MXN0)
  cob(II)yrinate + 2 L-glutamine + 2 ATP + 2 H2O = cob(II)yrinate a,c diamide + 2 L-glutamate + 2 ADP + 2 phosphate + 2 H(+) [RHEA:26289]

Sub-pathway: adenosylcobalamin from cob(II)yrinate a,c-diamide
Step 5 of 7: adenosylcobinamide-phosphate guanylyltransferase (EC 2.7.7.62); adenosylcobinamide kinase (EC 2.7.1.156). Genes: CLSA_c32030 (U5MTP7)
  adenosylcob(III)inamide phosphate + GTP + H(+) = adenosylcob(III)inamide-GDP + diphosphate [RHEA:22712]
  adenosylcob(III)inamide + GTP = adenosylcob(III)inamide phosphate + GDP + H(+) [RHEA:15765]
  adenosylcob(III)inamide + ATP = adenosylcob(III)inamide phosphate + ADP + H(+) [RHEA:15769]
Step 7 of 7: adenosylcobinamide-GDP ribazoletransferase (EC 2.7.8.26). Genes: cobS (CLSA_c32020, U5MUF6)
  alpha-ribazole + adenosylcob(III)inamide-GDP = adenosylcob(III)alamin + GMP + H(+) [RHEA:16049]
  alpha-ribazole 5'-phosphate + adenosylcob(III)inamide-GDP = adenosylcob(III)alamin 5'-phosphate + GMP + H(+) [RHEA:23560]

Not placed at a step:
Member: threonine-phosphate decarboxylase (EC 4.1.1.81). Genes: cobD1 (CLSA_c31980, U5MTP1)
  O-phospho-L-threonine + H(+) = (R)-1-aminopropan-2-yl phosphate + CO2 [RHEA:11492]
Other members. Genes: cbiN (CLSA_c32750, U5MTW4), cobD2 (CLSA_c31990, U5MU96), cbiJ (CLSA_c32140, U5MUA9), cbiF (CLSA_c32440, U5MUD3), cbiM (CLSA_c32760, U5MUG0), cbiE (CLSA_c32470, U5MUK2), cbiH (CLSA_c32150, U5MX23), cbiC (CLSA_c32500, U5MX59), cobQ (CLSA_c31960, U5MXH9), cobU (CLSA_c32010, U5MXI3), cbiT (CLSA_c32460, U5MXM5)

Pathway: adenosylcobalamin biosynthesis (cofactor biosynthesis) in Clostridium saccharobutylicum DSM 13864.
